Citrate cycle (TCA cycle) in Zygosaccharomyces rouxii
Subsystem of ecModel_batch (Yeast-Species-GEMs, ec_Zygosaccharomyces_rouxii_GEM), a genome-scale metabolic model of Zygosaccharomyces rouxii. It holds 67 reactions and 29 genes.

1. glycine cleavage system (No1) (r_0501No1)
   L-glycine [mitochondrion] + NAD [mitochondrion] + THF [mitochondrion] + 3.0899e-07 prot_C5DPI0 [cytoplasm] + 3.0899e-07 prot_C5DSK7 [cytoplasm] + 3.0899e-07 prot_C5DXA8 [cytoplasm] + 3.0899e-07 prot_C5E4R6 [cytoplasm] -> 5,10-methylenetetrahydrofolate [mitochondrion] + ammonium [mitochondrion] + carbon dioxide [mitochondrion] + NADH [mitochondrion]
   Genes: C5DSK7_ZYGRC and C5DPI0_ZYGRC and C5DXA8_ZYGRC and C5E4R6_ZYGRC

2. isocitrate dehydrogenase (NADP+), peroxisomal (arm) (arm_r_0661)
   isocitrate + NADP(+) -> pmet_r_0661  (peroxisome)
   Genes: ZYRO0E05016g [C5E4D4_ZYGRC] or C5DRZ2_ZYGRC

3. isocitrate dehydrogenase (NADP+), peroxisomal (No1) (r_0661No1)
   4.7646e-06 prot_C5E4D4 [cytoplasm] + pmet_r_0661 [peroxisome] -> 2-oxoglutarate [peroxisome] + carbon dioxide [peroxisome] + NADPH [peroxisome]
   Genes: ZYRO0E05016g [C5E4D4_ZYGRC]

4. isocitrate dehydrogenase (NADP+), peroxisomal (No2) (r_0661No2)
   4.7646e-06 prot_C5DRZ2 [cytoplasm] + pmet_r_0661 [peroxisome] -> 2-oxoglutarate [peroxisome] + carbon dioxide [peroxisome] + NADPH [peroxisome]
   Genes: C5DRZ2_ZYGRC

5. pyruvate carboxylase (No1) (r_0958No1)
   ATP + bicarbonate + pyruvate + 4.6296e-06 prot_C5DT23 -> ADP + H+ + oxaloacetate + phosphate  (cytoplasm)
   Genes: ZYRO0C04818g [C5DT23_ZYGRC]

6. phosphoenolpyruvate carboxykinase (r_0884), EC 4.1.1.49
   ATP + oxaloacetate -> ADP + carbon dioxide + phosphoenolpyruvate  (cytoplasm)
   Genes: C5DSF5_ZYGRC

7. malate dehydrogenase, cytoplasmic (reversible) (No1) (r_0714_REVNo1)
   H+ + NADH + oxaloacetate + 6.101e-08 prot_C5DSS7 -> (S)-malate + NAD  (cytoplasm)
   Genes: C5DSS7_ZYGRC

8. fumarase, cytoplasmic (reversible) (r_0452_REV), EC 4.2.1.2
   (S)-malate -> fumarate + H2O  (cytoplasm)
   Genes: C5DTE8_ZYGRC

9. fumarase, cytoplasmic (r_0452), EC 4.2.1.2
   fumarate + H2O -> (S)-malate  (cytoplasm)
   Genes: C5DTE8_ZYGRC

10. malate dehydrogenase, cytoplasmic (No1) (r_0714No1)
   (S)-malate + NAD + 1.5432e-05 prot_C5DSS7 -> H+ + NADH + oxaloacetate  (cytoplasm)
   Genes: C5DSS7_ZYGRC

11. pyruvate dehydrogenase (No1) (r_0961No1)
   coenzyme A [mitochondrion] + NAD [mitochondrion] + pyruvate [mitochondrion] + 3.9739e-06 prot_C5DXA8 [cytoplasm] + 3.9739e-06 prot_C5DP81 [cytoplasm] + 3.9739e-06 prot_C5DQ72 [cytoplasm] + 3.9739e-06 prot_C5DSP9 [cytoplasm] -> acetyl-CoA [mitochondrion] + carbon dioxide [mitochondrion] + NADH [mitochondrion]
   Genes: C5DQ72_ZYGRC and C5DSP9_ZYGRC and C5DXA8_ZYGRC and C5DP81_ZYGRC

12. citrate synthase (r_0300), EC 2.3.3.1
   acetyl-CoA + H2O + oxaloacetate -> citrate + coenzyme A + H+  (mitochondrion)
   Genes: C5E4A5_ZYGRC or C5DXE7_ZYGRC

13. citrate to cis-aconitate(3-) (arm) (arm_r_0302)
   citrate -> pmet_r_0302  (mitochondrion)
   Genes: C5DUM4_ZYGRC or C5E1M3_ZYGRC

14. citrate to cis-aconitate(3-) (No1) (r_0302No1)
   1.382e-10 prot_C5DUM4 [cytoplasm] + pmet_r_0302 [mitochondrion] -> cis-aconitate [mitochondrion] + H2O [mitochondrion]
   Genes: C5DUM4_ZYGRC

15. cis-aconitate(3-) to isocitrate (arm) (arm_r_0280)
   cis-aconitate + H2O -> pmet_r_0280  (mitochondrion)
   Genes: C5DUM4_ZYGRC or C5E1M3_ZYGRC

16. cis-aconitate(3-) to isocitrate (No1) (r_0280No1)
   pmet_r_0280 [mitochondrion] + 1.382e-10 prot_C5DUM4 [cytoplasm] -> isocitrate [mitochondrion]
   Genes: C5DUM4_ZYGRC

17. isocitrate dehydrogenase (NAD+) (r_0658), EC 1.1.1.41
   isocitrate + NAD -> 2-oxoglutarate + carbon dioxide + NADH  (mitochondrion)
   Genes: C5DV03_ZYGRC and C5DW19_ZYGRC

18. oxoglutarate dehydrogenase (lipoamide) (No1) (r_0832No1)
   2-oxoglutarate [mitochondrion] + H+ [mitochondrion] + lipoamide [mitochondrion] + 4.2801e-07 prot_C5DXA8 [cytoplasm] + 4.2801e-07 prot_C5DP90 [cytoplasm] + 4.2801e-07 prot_C5DY60 [cytoplasm] -> carbon dioxide [mitochondrion] + S(8)-succinyldihydrolipoamide [mitochondrion]
   Genes: C5DY60_ZYGRC and C5DXA8_ZYGRC and C5DP90_ZYGRC

19. oxoglutarate dehydrogenase (dihydrolipoamide S-succinyltransferase) (No1) (r_0831No1)
   coenzyme A [mitochondrion] + S(8)-succinyldihydrolipoamide [mitochondrion] + 3.0899e-07 prot_C5DXA8 [cytoplasm] + 3.0899e-07 prot_C5DP90 [cytoplasm] + 3.0899e-07 prot_C5DY60 [cytoplasm] -> dihydrolipoamide [mitochondrion] + succinyl-CoA [mitochondrion]
   Genes: C5DY60_ZYGRC and C5DXA8_ZYGRC and C5DP90_ZYGRC

20. glycine-cleavage complex (lipoamide) (arm) (arm_r_0505)
   dihydrolipoamide + NAD -> pmet_r_0505  (mitochondrion)
   Genes: (C5DSK7_ZYGRC and C5DPI0_ZYGRC and C5DXA8_ZYGRC and C5E4R6_ZYGRC) or (C5DY60_ZYGRC and C5DXA8_ZYGRC and C5DP90_ZYGRC)

21. glycine-cleavage complex (lipoamide) (No1) (r_0505No1)
   3.0899e-07 prot_C5DPI0 [cytoplasm] + 3.0899e-07 prot_C5DSK7 [cytoplasm] + 3.0899e-07 prot_C5DXA8 [cytoplasm] + 3.0899e-07 prot_C5E4R6 [cytoplasm] + pmet_r_0505 [mitochondrion] -> H+ [mitochondrion] + lipoamide [mitochondrion] + NADH [mitochondrion]
   Genes: C5DSK7_ZYGRC and C5DPI0_ZYGRC and C5DXA8_ZYGRC and C5E4R6_ZYGRC

22. glycine-cleavage complex (lipoamide) (No1) (r_0504No1)
   H+ [mitochondrion] + L-glycine [mitochondrion] + lipoamide [mitochondrion] + 4.2801e-07 prot_C5DPI0 [cytoplasm] + 4.2801e-07 prot_C5DSK7 [cytoplasm] + 4.2801e-07 prot_C5DXA8 [cytoplasm] + 4.2801e-07 prot_C5E4R6 [cytoplasm] -> carbon dioxide [mitochondrion] + S(8)-aminomethyldihydrolipoamide [mitochondrion]
   Genes: C5DSK7_ZYGRC and C5DPI0_ZYGRC and C5DXA8_ZYGRC and C5E4R6_ZYGRC

23. glycine-cleavage system (lipoamide) (No1) (r_0509No1)
   S(8)-aminomethyldihydrolipoamide [mitochondrion] + THF [mitochondrion] + 3.0899e-07 prot_C5DPI0 [cytoplasm] + 3.0899e-07 prot_C5DSK7 [cytoplasm] + 3.0899e-07 prot_C5DXA8 [cytoplasm] + 3.0899e-07 prot_C5E4R6 [cytoplasm] -> 5,10-methylenetetrahydrofolate [mitochondrion] + ammonium [mitochondrion] + dihydrolipoamide [mitochondrion]
   Genes: C5DSK7_ZYGRC and C5DPI0_ZYGRC and C5DXA8_ZYGRC and C5E4R6_ZYGRC

24. glycine-cleavage complex (lipoamide) (No2) (r_0505No2)
   3.0899e-07 prot_C5DXA8 [cytoplasm] + pmet_r_0505 [mitochondrion] + 3.0899e-07 prot_C5DP90 [cytoplasm] + 3.0899e-07 prot_C5DY60 [cytoplasm] -> H+ [mitochondrion] + lipoamide [mitochondrion] + NADH [mitochondrion]
   Genes: C5DY60_ZYGRC and C5DXA8_ZYGRC and C5DP90_ZYGRC

25. succinate-CoA ligase (ADP-forming) (No1) (r_1022No1)
   ADP [mitochondrion] + phosphate [mitochondrion] + succinyl-CoA [mitochondrion] + 1.382e-06 prot_C5DW24 [cytoplasm] + 1.382e-06 prot_C5DYJ8 [cytoplasm] -> ATP [mitochondrion] + coenzyme A [mitochondrion] + succinate [mitochondrion]
   Genes: C5DYJ8_ZYGRC and C5DW24_ZYGRC

26. succinate dehydrogenase (ubiquinone-6) (No1) (r_1021No1)
   succinate [mitochondrion] + ubiquinone-6 [mitochondrion] + 1.6633e-06 prot_C5DSX9 [cytoplasm] + 1.6633e-06 prot_C5DTR7 [cytoplasm] + 1.6633e-06 prot_C5DZW6 [cytoplasm] + 1.6633e-06 prot_C5E1E5 [cytoplasm] -> fumarate [mitochondrion] + ubiquinol-6 [mitochondrion]
   Genes: ZYRO0C03828g [C5DSX9_ZYGRC] and C5DTR7_ZYGRC and C5E1E5_ZYGRC and C5DZW6_ZYGRC

27. fumarase (r_0451), EC 4.2.1.2
   fumarate + H2O -> (S)-malate  (mitochondrion)
   Genes: C5DTE8_ZYGRC

28. fumarase (reversible) (r_0451_REV), EC 4.2.1.2
   (S)-malate -> fumarate + H2O  (mitochondrion)
   Genes: C5DTE8_ZYGRC

29. succinate dehydrogenase (ubiquinone-6) (reversible) (No1) (r_1021_REVNo1)
   fumarate [mitochondrion] + ubiquinol-6 [mitochondrion] + 4.6296e-06 prot_C5DSX9 [cytoplasm] + 4.6296e-06 prot_C5DTR7 [cytoplasm] + 4.6296e-06 prot_C5DZW6 [cytoplasm] + 4.6296e-06 prot_C5E1E5 [cytoplasm] -> succinate [mitochondrion] + ubiquinone-6 [mitochondrion]
   Genes: ZYRO0C03828g [C5DSX9_ZYGRC] and C5DTR7_ZYGRC and C5E1E5_ZYGRC and C5DZW6_ZYGRC

30. malate dehydrogenase (No1) (r_0713No1)
   (S)-malate [mitochondrion] + NAD [mitochondrion] + 1.5432e-05 prot_C5E3W9 [cytoplasm] -> H+ [mitochondrion] + NADH [mitochondrion] + oxaloacetate [mitochondrion]
   Genes: C5E3W9_ZYGRC

31. 2-methylcitrate synthase (r_0028), EC 2.3.3.1
   H2O + oxaloacetate + propionyl-CoA -> 2-methylcitrate + coenzyme A + H+  (mitochondrion)
   Genes: C5DXE7_ZYGRC

32. malate dehydrogenase (reversible) (No1) (r_0713_REVNo1)
   H+ [mitochondrion] + NADH [mitochondrion] + oxaloacetate [mitochondrion] + 6.101e-08 prot_C5E3W9 [cytoplasm] -> (S)-malate [mitochondrion] + NAD [mitochondrion]
   Genes: C5E3W9_ZYGRC

33. isocitrate dehydrogenase (arm) (arm_r_2131)
   isocitrate + NADP(+) -> pmet_r_2131  (mitochondrion)
   Genes: ZYRO0E05016g [C5E4D4_ZYGRC] or C5DRZ2_ZYGRC

34. isocitrate dehydrogenase (No1) (r_2131No1)
   4.7646e-06 prot_C5E4D4 [cytoplasm] + pmet_r_2131 [mitochondrion] -> 2-oxoglutarate [mitochondrion] + carbon dioxide [mitochondrion] + NADPH [mitochondrion]
   Genes: ZYRO0E05016g [C5E4D4_ZYGRC]

35. isocitrate dehydrogenase (No2) (r_2131No2)
   4.7646e-06 prot_C5DRZ2 [cytoplasm] + pmet_r_2131 [mitochondrion] -> 2-oxoglutarate [mitochondrion] + carbon dioxide [mitochondrion] + NADPH [mitochondrion]
   Genes: C5DRZ2_ZYGRC

36. cis-aconitate(3-) to isocitrate (reversible) (arm) (arm_r_0280_REV)
   isocitrate -> pmet_r_0280_REV  (mitochondrion)
   Genes: C5DUM4_ZYGRC or C5E1M3_ZYGRC

37. cis-aconitate(3-) to isocitrate (reversible) (No1) (r_0280_REVNo1)
   1.382e-10 prot_C5DUM4 [cytoplasm] + pmet_r_0280_REV [mitochondrion] -> cis-aconitate [mitochondrion] + H2O [mitochondrion]
   Genes: C5DUM4_ZYGRC

38. citrate to cis-aconitate(3-) (reversible) (arm) (arm_r_0302_REV)
   cis-aconitate + H2O -> pmet_r_0302_REV  (mitochondrion)
   Genes: C5DUM4_ZYGRC or C5E1M3_ZYGRC

39. citrate to cis-aconitate(3-) (reversible) (No1) (r_0302_REVNo1)
   1.382e-10 prot_C5DUM4 [cytoplasm] + pmet_r_0302_REV [mitochondrion] -> citrate [mitochondrion]
   Genes: C5DUM4_ZYGRC

40. citrate to cis-aconitate(3-) (reversible) (No2) (r_0302_REVNo2)
   1.382e-10 prot_C5E1M3 [cytoplasm] + pmet_r_0302_REV [mitochondrion] -> citrate [mitochondrion]
   Genes: C5E1M3_ZYGRC

41. cis-aconitate(3-) to isocitrate (reversible) (No2) (r_0280_REVNo2)
   1.382e-10 prot_C5E1M3 [cytoplasm] + pmet_r_0280_REV [mitochondrion] -> cis-aconitate [mitochondrion] + H2O [mitochondrion]
   Genes: C5E1M3_ZYGRC

42. cis-aconitate(3-) to isocitrate (No2) (r_0280No2)
   pmet_r_0280 [mitochondrion] + 1.382e-10 prot_C5E1M3 [cytoplasm] -> isocitrate [mitochondrion]
   Genes: C5E1M3_ZYGRC

43. citrate to cis-aconitate(3-) (No2) (r_0302No2)
   1.382e-10 prot_C5E1M3 [cytoplasm] + pmet_r_0302 [mitochondrion] -> cis-aconitate [mitochondrion] + H2O [mitochondrion]
   Genes: C5E1M3_ZYGRC

44. tetrahydrofolate aminomethyltransferase (No1) (r_1030No1)
   5,10-methenyl-THF [mitochondrion] + H2O [mitochondrion] + 3.0899e-07 prot_C5DPI0 [cytoplasm] + 3.0899e-07 prot_C5DSK7 [cytoplasm] + 3.0899e-07 prot_C5DXA8 [cytoplasm] + 3.0899e-07 prot_C5E4R6 [cytoplasm] -> 5-formyltetrahydrofolic acid [mitochondrion] + H+ [mitochondrion]
   Genes: C5DSK7_ZYGRC and C5DPI0_ZYGRC and C5DXA8_ZYGRC and C5E4R6_ZYGRC

45. citrate synthase, peroxisomal (r_0301), EC 2.3.3.16
   acetyl-CoA + H2O + oxaloacetate -> citrate + coenzyme A + H+  (peroxisome)
   Genes: C5E4A5_ZYGRC

46. malate dehydrogenase, peroxisomal (r_0715), EC 1.1.1.37
   (S)-malate + NAD -> H+ + NADH + oxaloacetate  (peroxisome)
   Genes: C5DQ43_ZYGRC

47. malate dehydrogenase, peroxisomal (reversible) (r_0715_REV), EC 1.1.1.37
   H+ + NADH + oxaloacetate -> (S)-malate + NAD  (peroxisome)
   Genes: C5DQ43_ZYGRC

48. citrate to cis-aconitate(3-), cytoplasmic (arm) (arm_r_0303)
   citrate -> pmet_r_0303  (cytoplasm)
   Genes: C5DUM4_ZYGRC or C5E1M3_ZYGRC

49. citrate to cis-aconitate(3-), cytoplasmic (No1) (r_0303No1)
   1.382e-10 prot_C5DUM4 + pmet_r_0303 -> cis-aconitate + H2O  (cytoplasm)
   Genes: C5DUM4_ZYGRC

50. cis-aconitate(3-) to isocitrate (arm) (arm_r_2305)
   cis-aconitate + H2O -> pmet_r_2305  (cytoplasm)
   Genes: C5DUM4_ZYGRC or C5E1M3_ZYGRC

51. cis-aconitate(3-) to isocitrate (No1) (r_2305No1)
   1.382e-10 prot_C5DUM4 + pmet_r_2305 -> isocitrate  (cytoplasm)
   Genes: C5DUM4_ZYGRC

52. isocitrate dehydrogenase (NADP) (arm) (arm_r_0659)
   isocitrate + NADP(+) -> pmet_r_0659  (cytoplasm)
   Genes: ZYRO0E05016g [C5E4D4_ZYGRC] or C5DRZ2_ZYGRC

53. isocitrate dehydrogenase (NADP) (No1) (r_0659No1)
   pmet_r_0659 + 4.7646e-06 prot_C5E4D4 -> 2-oxoglutarate + carbon dioxide + NADPH  (cytoplasm)
   Genes: ZYRO0E05016g [C5E4D4_ZYGRC]

54. isocitrate dehydrogenase (NADP) (No2) (r_0659No2)
   pmet_r_0659 + 4.7646e-06 prot_C5DRZ2 -> 2-oxoglutarate + carbon dioxide + NADPH  (cytoplasm)
   Genes: C5DRZ2_ZYGRC

55. cis-aconitate(3-) to isocitrate (reversible) (arm) (arm_r_2305_REV)
   isocitrate -> pmet_r_2305_REV  (cytoplasm)
   Genes: C5DUM4_ZYGRC or C5E1M3_ZYGRC

56. cis-aconitate(3-) to isocitrate (reversible) (No1) (r_2305_REVNo1)
   1.382e-10 prot_C5DUM4 + pmet_r_2305_REV -> cis-aconitate + H2O  (cytoplasm)
   Genes: C5DUM4_ZYGRC

57. citrate to cis-aconitate(3-), cytoplasmic (reversible) (arm) (arm_r_0303_REV)
   cis-aconitate + H2O -> pmet_r_0303_REV  (cytoplasm)
   Genes: C5DUM4_ZYGRC or C5E1M3_ZYGRC

58. citrate to cis-aconitate(3-), cytoplasmic (reversible) (No1) (r_0303_REVNo1)
   1.382e-10 prot_C5DUM4 + pmet_r_0303_REV -> citrate  (cytoplasm)
   Genes: C5DUM4_ZYGRC

59. citrate to cis-aconitate(3-), cytoplasmic (reversible) (No2) (r_0303_REVNo2)
   1.382e-10 prot_C5E1M3 + pmet_r_0303_REV -> citrate  (cytoplasm)
   Genes: C5E1M3_ZYGRC

60. cis-aconitate(3-) to isocitrate (reversible) (No2) (r_2305_REVNo2)
   1.382e-10 prot_C5E1M3 + pmet_r_2305_REV -> cis-aconitate + H2O  (cytoplasm)
   Genes: C5E1M3_ZYGRC

61. cis-aconitate(3-) to isocitrate (No2) (r_2305No2)
   1.382e-10 prot_C5E1M3 + pmet_r_2305 -> isocitrate  (cytoplasm)
   Genes: C5E1M3_ZYGRC

62. citrate to cis-aconitate(3-), cytoplasmic (No2) (r_0303No2)
   1.382e-10 prot_C5E1M3 + pmet_r_0303 -> cis-aconitate + H2O  (cytoplasm)
   Genes: C5E1M3_ZYGRC

63. glycine-cleavage complex (lipoylprotein) (No1) (r_0506No1)
   H+ [mitochondrion] + L-glycine [mitochondrion] + lipoylprotein [mitochondrion] + 3.0899e-07 prot_C5DPI0 [cytoplasm] + 3.0899e-07 prot_C5DSK7 [cytoplasm] + 3.0899e-07 prot_C5DXA8 [cytoplasm] + 3.0899e-07 prot_C5E4R6 [cytoplasm] -> carbon dioxide [mitochondrion] + S(8)-aminomethyldihydrolipoylprotein [mitochondrion]
   Genes: C5DSK7_ZYGRC and C5DPI0_ZYGRC and C5DXA8_ZYGRC and C5E4R6_ZYGRC

64. glycine-cleavage complex (lipoylprotein) (No1) (r_0507No1)
   S(8)-aminomethyldihydrolipoylprotein [mitochondrion] + THF [mitochondrion] + 3.0899e-07 prot_C5DPI0 [cytoplasm] + 3.0899e-07 prot_C5DSK7 [cytoplasm] + 3.0899e-07 prot_C5DXA8 [cytoplasm] + 3.0899e-07 prot_C5E4R6 [cytoplasm] -> 5,10-methylenetetrahydrofolate [mitochondrion] + ammonium [mitochondrion] + dihydrolipoylprotein [mitochondrion]
   Genes: C5DSK7_ZYGRC and C5DPI0_ZYGRC and C5DXA8_ZYGRC and C5E4R6_ZYGRC

65. glycine-cleavage complex (lipoylprotein) (No1) (r_0508No1)
   dihydrolipoylprotein [mitochondrion] + NAD [mitochondrion] + 3.0899e-07 prot_C5DPI0 [cytoplasm] + 3.0899e-07 prot_C5DSK7 [cytoplasm] + 3.0899e-07 prot_C5DXA8 [cytoplasm] + 3.0899e-07 prot_C5E4R6 [cytoplasm] -> H+ [mitochondrion] + lipoylprotein [mitochondrion] + NADH [mitochondrion]
   Genes: C5DSK7_ZYGRC and C5DPI0_ZYGRC and C5DXA8_ZYGRC and C5E4R6_ZYGRC

66. itaconate-CoA ligase (ADP-forming) (No1) (r_0668No1)
   ATP [mitochondrion] + coenzyme A [mitochondrion] + itaconate [mitochondrion] + 4.7241e-06 prot_C5DW24 [cytoplasm] + 4.7241e-06 prot_C5DYJ8 [cytoplasm] -> ADP [mitochondrion] + itaconyl-CoA [mitochondrion] + phosphate [mitochondrion]
   Genes: C5DYJ8_ZYGRC and C5DW24_ZYGRC

67. itaconate-CoA ligase (ADP-forming) (reversible) (No1) (r_0668_REVNo1)
   ADP [mitochondrion] + itaconyl-CoA [mitochondrion] + phosphate [mitochondrion] + 1.2626e-05 prot_C5DW24 [cytoplasm] + 1.2626e-05 prot_C5DYJ8 [cytoplasm] -> ATP [mitochondrion] + coenzyme A [mitochondrion] + itaconate [mitochondrion]
   Genes: C5DYJ8_ZYGRC and C5DW24_ZYGRC

Genes: C5DXE7_ZYGRC, C5E4A5_ZYGRC, C5DTE8_ZYGRC, C5DV03_ZYGRC, C5DW19_ZYGRC, C5DQ43_ZYGRC, C5DSF5_ZYGRC, C5DUM4_ZYGRC, C5E1M3_ZYGRC, C5DSK7_ZYGRC, C5DPI0_ZYGRC, C5DXA8_ZYGRC, C5E4R6_ZYGRC, C5DY60_ZYGRC, C5DP90_ZYGRC, ZYRO0E05016g, C5DRZ2_ZYGRC, C5DYJ8_ZYGRC, C5DW24_ZYGRC, C5E3W9_ZYGRC, C5DSS7_ZYGRC, ZYRO0C04818g, C5DQ72_ZYGRC, C5DSP9_ZYGRC, C5DP81_ZYGRC, ZYRO0C03828g, C5DTR7_ZYGRC, C5E1E5_ZYGRC, C5DZW6_ZYGRC